Oxidative phosphorylation in Leucosporidium creatinivorum

Class: Energy metabolism. Proteins placed by automatic annotation (unreviewed entries).

Other members. Genes: BCR35DRAFT_296936 (A0A1Y2D0I9), BCR35DRAFT_355425 (A0A1Y2DFI3), BCR35DRAFT_44574 (A0A1Y2FTR2)
